L-proline biosynthesis I

Organism: Synechococcus elongatus PCC 7942
Source: SynelCyc 26.5
This pathway was predicted computationally in this organism.

Identifier: PROSYN-PWY
Pathway class: L-proline Biosynthesis
Evidence: computational

Reactions in order:
1. L-glutamate + ATP => γ-L-glutamyl 5-phosphate + ADP (EC 2.7.2.11; GLUTKIN-RXN)
   enzyme: glutamate 5-kinase, encoded by proB (SYNPCC7942_2197); located in cytosol
2. γ-L-glutamyl 5-phosphate + NADPH + H+ => L-glutamate-5-semialdehyde + phosphate + NADP+ (EC 1.2.1.41; GLUTSEMIALDEHYDROG-RXN)
   enzyme: Glutamate-5-semialdehyde dehydrogenase, encoded by proA1 (SYNPCC7942_2243); located in cytosol
   enzyme: gamma-glutamyl phosphate reductase, encoded by proA2 (SYNPCC7942_2265); located in cytosol
3. L-glutamate-5-semialdehyde <=> H+ + H2O + (S)-1-pyrroline-5-carboxylate (SPONTPRO-RXN; spontaneous)
4. (S)-1-pyrroline-5-carboxylate + NAD(P)H + 2 H+ => L-proline + NAD(P)+ (EC 1.5.1.2; PYRROLINECARBREDUCT-RXN)
   enzyme: pyrroline-5-carboxylate reductase, encoded by proC (SYNPCC7942_2058); located in cytosol

Genes (4): proB, proA1, proA2, proC
